MapMan bin: RNA processing > messenger ribonucleoparticle (mRNP) export > TREX/THO mRNP trafficking complex > THO subcomplex
Species: Oryza sativa ssp. indica
Database: MapMan bin assignment (PLAZA 5.0)
Identifier: 16.10.1.1
Parent bin: RNA processing > messenger ribonucleoparticle (mRNP) export > TREX/THO mRNP trafficking complex
Child terms with annotated genes: RNA processing > messenger ribonucleoparticle (mRNP) export > TREX/THO mRNP trafficking complex > THO subcomplex > component THOC1/HPR1 (1); RNA processing > messenger ribonucleoparticle (mRNP) export > TREX/THO mRNP trafficking complex > THO subcomplex > component THOC2/Tho2 (1); RNA processing > messenger ribonucleoparticle (mRNP) export > TREX/THO mRNP trafficking complex > THO subcomplex > component THOC3/Tex1 (1); RNA processing > messenger ribonucleoparticle (mRNP) export > TREX/THO mRNP trafficking complex > THO subcomplex > component THOC5 (1); RNA processing > messenger ribonucleoparticle (mRNP) export > TREX/THO mRNP trafficking complex > THO subcomplex > component THOC7 (1)

RNA processing > messenger ribonucleoparticle (mRNP) export > TREX/THO mRNP trafficking complex > THO subcomplex > component THOC1/HPR1 (1):
OsR498G0305103900.01

RNA processing > messenger ribonucleoparticle (mRNP) export > TREX/THO mRNP trafficking complex > THO subcomplex > component THOC2/Tho2 (1):
OsR498G0102573800.01

RNA processing > messenger ribonucleoparticle (mRNP) export > TREX/THO mRNP trafficking complex > THO subcomplex > component THOC3/Tex1 (1):
- OsR498G0917016700.01

RNA processing > messenger ribonucleoparticle (mRNP) export > TREX/THO mRNP trafficking complex > THO subcomplex > component THOC5 (1):
- OsR498G0204831100.01

RNA processing > messenger ribonucleoparticle (mRNP) export > TREX/THO mRNP trafficking complex > THO subcomplex > component THOC7 (1):
OsR498G0815241200.01
